Organism: Galdieria sulphuraria
Source: MapMan bin assignment (Mercator4 X4, Ensembl Plants 39)

RecA-type recombinase (1):
Gasu_43690

MapMan bin: Cell cycle > organelle machineries > DNA replication > genome stability maintenance
Identifier: 13.5.1.8
Parent bin: Cell cycle > organelle machineries > DNA replication
Child terms with annotated genes: Cell cycle > organelle machineries > DNA replication > genome stability maintenance > RecA-type recombinase (1)
